AMP biosynthesis via salvage pathway in Allopseudospirillum japonicum

Class: Purine metabolism. Proteins placed by automatic annotation (unreviewed entries).

Sub-pathway: AMP from ADP
Step 1 of 1: adenylate kinase (EC 2.7.4.3). Genes: adk (SAMN05421831_10840, A0A1H6STC2)
  AMP + ATP = 2 ADP [RHEA:12973]

Sub-pathway: AMP from adenine
Step 1 of 1: adenine phosphoribosyltransferase (EC 2.4.2.7). Genes: apt (SAMN05421831_10546, A0A1H6RZR3)
  AMP + diphosphate = 5-phospho-alpha-D-ribose 1-diphosphate + adenine [RHEA:16609]
